Cell division > cytokinesis > endoplasmic reticulum (ER) reorganisation > ER body formation factor (NAIP)
Solanum lycopersicum, MapMan bin assignment (MapMan store resource 539)

Identifier: 13.4.5.4
Parent bin: Cell division > cytokinesis > endoplasmic reticulum (ER) reorganisation

Genes assigned to this bin (3):
- LOC101255902 (uncharacterized protein At4g15545)
- LOC101261167 (uncharacterized protein At4g15545)
- LOC101268798 (uncharacterized protein At4g15545)
